Pathway: Homologous recombination - Fructilactobacillus vespulae
KEGG pathway fvs03440
Organism: Fructilactobacillus vespulae (Prokaryotes > Bacteria > Bacilli > Fructilactobacillus)
Derived from the reference map by orthology, which does not show that the pathway is active here.
Only part of this genome's gene assignments is listed here.
Class: Genetic Information Processing > Replication and repair

Genes:
- dnaB (R4B61_02225): replicative DNA helicase [K02314; EC 5.6.2.3]
- dnaG (R4B61_05975): DNA primase [K02316; EC 2.7.7.101]
- polA (R4B61_05210): DNA polymerase I [K02335; EC 2.7.7.7]
- dnaE (R4B61_05950): DNA polymerase III subunit alpha [K02337; EC 2.7.7.7]
- dnaN (R4B61_02275): DNA polymerase III subunit beta [K02338; EC 2.7.7.7]
- holB (R4B61_07140): DNA polymerase III subunit delta' [K02341; EC 2.7.7.7]
- dnaX (R4B61_07175): DNA polymerase III subunit gamma/tau [K02343; EC 2.7.7.7]
- ssb (R4B61_00465): single-strand DNA-binding protein [K03111]
- ssb (R4B61_02245): single-strand DNA-binding protein [K03111]
- ruvB (R4B61_04845): holliday junction DNA helicase RuvB [K03551; EC 5.6.2.4]
- recA (R4B61_02605): recombination protein RecA [K03553]
- recO (R4B61_05990): DNA repair protein RecO (recombination protein O) [K03584]
- recF (R4B61_02265): DNA replication and repair protein RecF [K03629]
- recN (R4B61_05470): DNA repair protein RecN (Recombination protein N) [K03631]
- recG (R4B61_05535): ATP-dependent DNA helicase RecG [K03655; EC 5.6.2.4]
- helD (R4B61_03545): ATP-dependent DNA helicase UvrD/PcrA/SRS2 [K03657; EC 5.6.2.4]
- pcrA (R4B61_03950): ATP-dependent DNA helicase UvrD/PcrA/SRS2 [K03657; EC 5.6.2.4]
- recU (R4B61_05655): recombination protein U [K03700]
- priA (R4B61_05490): primosomal protein N' (replication factor Y) (superfamily II helicase) [K04066; EC 5.6.2.4]
- recJ (R4B61_04645): single-stranded-DNA-specific exonuclease [K07462; EC 3.1.-.-]
- dnaI (R4B61_05235): primosomal protein DnaI [K11144]
- addA (R4B61_02365): ATP-dependent helicase/nuclease subunit A [K16898; EC 5.6.2.4, 3.1.-.-]
